Pathway: Selenocompound metabolism - Epinephelus lanceolatus (giant grouper)
KEGG pathway ely00450
Organism: Epinephelus lanceolatus (giant grouper) (Eukaryotes > Animals > Fishes > other Teleostei)
Projected from a reference pathway through KEGG orthologs, so not all of it need apply to this organism.
Class: Metabolism > Metabolism of other amino acids

## Reactions
  L-Selenocysteine => L-Alanine + Hydrogen selenide. L-Selenocysteine + Reduced acceptor <=> Hydrogen selenide + L-Alanine + Acceptor (R03599, EC 4.4.1.16). Catalysed by selenocysteine lyase: scly (117254510).
  Hydrogen selenide => Selenophosphoric acid. ATP + Hydrogen selenide + H2O <=> AMP + Selenophosphoric acid + Orthophosphate (R03595, EC 2.7.9.3). Catalysed by selenide, water dikinase: sephs3 (117258474), sephs1 (117261624).
  O-Phosphoseryl-tRNA(Sec) + Selenophosphoric acid => L-Selenocysteinyl-tRNA(Sec). O-Phosphoseryl-tRNA(Sec) + Selenophosphoric acid + H2O <=> L-Selenocysteinyl-tRNA(Sec) + 2 Orthophosphate (R08224, EC 2.9.1.2). Catalysed by O-phospho-L-seryl-tRNASec:L-selenocysteinyl-tRNA synthase: sepsecs (117246486).
  Selenate => Adenylyl selenate. ATP + Selenate <=> Diphosphate + Adenylyl selenate (R04929, EC 2.7.7.4). Catalysed by 3'-phosphoadenosine 5'-phosphosulfate synthase: 117248787, papss1 (117256032).
  Se-Methyl-L-selenocysteine => Methaneselenol. Se-Methyl-L-selenocysteine + H2O <=> Pyruvate + Ammonia + Methaneselenol (R09366, EC 4.4.1.1, 4.4.1.13). Catalysed by kynurenine---oxoglutarate transaminase / cysteine-S-conjugate beta-lyase / glutamine---phenylpyruvate transaminase: 117254487, 117269920, 117269974; cystathionine gamma-lyase: cth (117254298).
  Se-Methyl-L-selenocysteine => Methylselenopyruvate. Se-Methyl-L-selenocysteine + 4-Methylthio-2-oxobutanoic acid <=> Methylselenopyruvate + L-Methionine (R09373, EC 2.6.1.-). Catalysed by kynurenine---oxoglutarate transaminase / cysteine-S-conjugate beta-lyase / glutamine---phenylpyruvate transaminase: 117254487, 117269920, 117269974.
  L-Selenocystathionine => Selenohomocysteine. L-Selenocystathionine + H2O <=> Selenohomocysteine + Ammonia + Pyruvate (R04941, EC 4.4.1.13). Catalysed by kynurenine---oxoglutarate transaminase / cysteine-S-conjugate beta-lyase / glutamine---phenylpyruvate transaminase: 117254487, 117269920, 117269974.
  Selenohomocysteine => L-Selenomethionine. Selenohomocysteine + 5-Methyltetrahydropteroyltri-L-glutamate <=> L-Selenomethionine + Tetrahydropteroyltri-L-glutamate (R09365, EC 2.1.1.13). Catalysed by 5-methyltetrahydrofolate--homocysteine methyltransferase: mtr (117247335).
  L-Selenomethionine => Methaneselenol. L-Selenomethionine + H2O <=> Methaneselenol + Ammonia + 2-Oxobutanoate (R04770, EC 4.4.1.1). Catalysed by cystathionine gamma-lyase: cth.
  L-Selenomethionine => Selenomethionyl-tRNA(Met). ATP + L-Selenomethionine + tRNA(Met) <=> AMP + Diphosphate + Selenomethionyl-tRNA(Met) (R04773, EC 6.1.1.10). Catalysed by methionyl-tRNA synthetase: mars1 (117256985), mars2 (117260685), 117260743.
  Selenite => Hydrogen selenide. Hydrogen selenide + 3 NADP+ + 3 H2O <=> Selenite + 3 NADPH + 5 H+ (R03596, EC 1.8.1.9). Catalysed by thioredoxin reductase (NADPH): txnrd2.2 (117253082), txnrd3 (117257048).
  L-Seryl-tRNA(Sec) => O-Phosphoseryl-tRNA(Sec). L-Seryl-tRNA(Sec) + ATP <=> O-Phosphoseryl-tRNA(Sec) + ADP (R08223, EC 2.7.1.164). Catalysed by O-phosphoseryl-tRNA(Sec) kinase: pstk (117247574).
  Methylselenic acid => Methaneselenol. 2 NADPH + 2 H+ + Methylselenic acid <=> 2 NADP+ + 2 H2O + Methaneselenol (R09372, EC 1.8.1.9). Catalysed by thioredoxin reductase (NADPH): txnrd2.2, txnrd3.
